# Ribosome - Helicobacter bilis
KEGG pathway hbl03010
Organism: Helicobacter bilis (Prokaryotes > Bacteria > Campylobacterota > Helicobacter)
Derived from the reference map by orthology, which does not show that the pathway is active here.
Class: Genetic Information Processing > Translation

## Genes
- XJ32_06600: 30S ribosomal protein S1 [K02945]
- XJ32_06740: 30S ribosomal protein S2 [K02967]
- XJ32_04345: 30S ribosomal protein S3 [K02982]
- XJ32_01620: 30S ribosomal protein S4 [K02986]
- XJ32_04290: 30S ribosomal protein S5 [K02988]
- XJ32_00200: 30S ribosomal protein S6 [K02990]
- XJ32_04190: 30S ribosomal protein S7 [K02992]
- XJ32_04305: 30S ribosomal protein S8 [K02994]
- XJ32_04465: 30S ribosomal protein S9 [K02996]
- XJ32_04380: 30S ribosomal protein S10 [K02946]
- XJ32_01615: 30S ribosomal protein S11 [K02948]
- XJ32_04195: 30S ribosomal protein S12 [K02950]
- XJ32_01610: 30S ribosomal protein S13 [K02952]
- rpsN (XJ32_04310): 30S ribosomal protein S14 [K02954]
- XJ32_02165: 30S ribosomal protein S15 [K02956]
- XJ32_04105: 30S ribosomal protein S16 [K02959]
- XJ32_04330: 30S ribosomal protein S17 [K02961]
- XJ32_00210: 30S ribosomal protein S18 [K02963]
- XJ32_04355: 30S ribosomal protein S19 [K02965]
- XJ32_04160: 30S ribosomal protein S20 [K02968]
- XJ32_00065: 30S ribosomal protein S21 [K02970]
- XJ32_04215: 50S ribosomal protein L1 [K02863]
- XJ32_04360: 50S ribosomal protein L2 [K02886]
- XJ32_04375: 50S ribosomal protein L3 [K02906]
- XJ32_04370: 50S ribosomal protein L4 [K02926]
- XJ32_04315: 50S ribosomal protein L5 [K02931]
- XJ32_04300: 50S ribosomal protein L6 [K02933]
- XJ32_04205: 50S ribosomal protein L7 [K02935]
- XJ32_02350: 50S ribosomal protein L9 [K02939]
- XJ32_04210: 50S ribosomal protein L10 [K02864]
- XJ32_04220: 50S ribosomal protein L11 [K02867]
- XJ32_04460: 50S ribosomal protein L13 [K02871]
- XJ32_04325: 50S ribosomal protein L14 [K02874]
- XJ32_04285: 50S ribosomal protein L15 [K02876]
- XJ32_04340: 50S ribosomal protein L16 [K02878]
- XJ32_01630: 50S ribosomal protein L17 [K02879]
- XJ32_04295: 50S ribosomal protein L18 [K02881]
- XJ32_08045: 50S ribosomal protein L19 [K02884]
- XJ32_00155: 50S ribosomal protein L20 [K02887]
- XJ32_06505: 50S ribosomal protein L21 [K02888]
- XJ32_04350: 50S ribosomal protein L22 [K02890]
- XJ32_04365: 50S ribosomal protein L23 [K02892]
- rplX (XJ32_04320): 50S ribosomal protein L24 [K02895]
- XJ32_10885: 50S ribosomal protein L25 [K02897]
- XJ32_06510: 50S ribosomal protein L27 [K02899]
- XJ32_09755: 50S ribosomal protein L28 [K02902]
- XJ32_04335: 50S ribosomal protein L29 [K02904]
- XJ32_02345: 50S ribosomal protein L31 [K02909]
- XJ32_06490: 50S ribosomal protein L32 [K02911]
- XJ32_04240: 50S ribosomal protein L33 [K02913]
- XJ32_00160: 50S ribosomal protein L35 [K02916]
- rpmJ (XJ32_01605): 50S ribosomal protein L36 [K02919]
- XJ32_05205: 16S ribosomal RNA [K01977]
- XJ32_10555: 16S ribosomal RNA [K01977]
- XJ32_05220: 23S ribosomal RNA [K01980]
- XJ32_10585: 23S ribosomal RNA [K01980]
- XJ32_05225: 5S ribosomal RNA [K01985]
- XJ32_10590: 5S ribosomal RNA [K01985]
